MapMan bin: Protein modification > glycosylation > N-linked glycosylation > dolichol-phosphate-linked oligosaccharide precursor assembly > alpha-1,2 glucosyltransferase (ALG10)
Species: Amborella trichopoda
Database: MapMan bin assignment (PLAZA 5.0)
Identifier: 18.1.1.4.11
Parent bin: Protein modification > glycosylation > N-linked glycosylation > dolichol-phosphate-linked oligosaccharide precursor assembly

Genes assigned to this bin (1):
- ATR0585G056
